Organism: Brevibacillus gelatini. Proteins placed by automatic annotation (unreviewed entries).

Sub-pathway: CTP from cytidine
Step 1 of 3: uridine/cytidine kinase (EC 2.7.1.48). Genes: udk (EDM57_17525, A0A3M8ATH6)
  uridine + ATP = UMP + ADP + H(+) [RHEA:16825]
  cytidine + ATP = CMP + ADP + H(+) [RHEA:24674]

Pathway: CTP biosynthesis via salvage pathway (pyrimidine metabolism) in Brevibacillus gelatini.
